One carbon pool by folate - Legionella waltersii
KEGG pathway lwa00670
Organism: Legionella waltersii (Prokaryotes > Bacteria > other Gammaproteobacteria > Legionella)
Genes are placed on KEGG's reference pathway by orthology. The organism may not use every step.
Class: Metabolism > Metabolism of cofactors and vitamins

[Betaine biosynthesis, choline => betaine (module M00555, complete in this genome)]
Step 1: Choline => Betaine aldehyde. Choline + Acceptor <=> Betaine aldehyde + Reduced acceptor (R01025, EC 1.1.99.1). Catalysed by choline dehydrogenase: betA (SAMEA4504053_1635).
Step 2: Betaine aldehyde => Betaine. Betaine aldehyde + NAD+ + H2O <=> Betaine + NADH + 2 H+ (R02565, EC 1.2.1.8). Catalysed by betaine-aldehyde dehydrogenase: gbsA (SAMEA4504053_0566), betB (SAMEA4504053_1634). Alternatively: Betaine aldehyde + NADP+ + H2O <=> Betaine + NADPH + 2 H+ (R02566, EC 1.2.1.8). Catalysed by betaine-aldehyde dehydrogenase: gbsA, betB.

[C1-unit interconversion, prokaryotes (module M00140, partly present)]
Step 1: Tetrahydrofolate <=> 5,10-Methylenetetrahydrofolate. 5,10-Methylenetetrahydrofolate + Glycine + H2O <=> Tetrahydrofolate + L-Serine (R00945, EC 2.1.2.1). Catalysed by glycine hydroxymethyltransferase: glyA (SAMEA4504053_1040).
Step 2: 5,10-Methylenetetrahydrofolate <=> 5,10-Methenyltetrahydrofolate. 5,10-Methylenetetrahydrofolate + NADP+ <=> 5,10-Methenyltetrahydrofolate + NADPH (R01220, EC 1.5.1.5). Catalysed by methylenetetrahydrofolate dehydrogenase (NADP+) / methenyltetrahydrofolate cyclohydrolase: folD (SAMEA4504053_1491).
Step 3: 5,10-Methenyltetrahydrofolate <=> 10-Formyltetrahydrofolate. 5,10-Methenyltetrahydrofolate + H2O <=> 10-Formyltetrahydrofolate + H+ (R01655, EC 3.5.4.9). Catalysed by methylenetetrahydrofolate dehydrogenase (NADP+) / methenyltetrahydrofolate cyclohydrolase: folD.
Step 4: 10-Formyltetrahydrofolate <=> Tetrahydrofolate. Reaction R00943. No gene is listed for this step.

[Methionine degradation (module M00035, partly present)]
Step 1: L-Methionine => S-Adenosyl-L-methionine. Orthophosphate + Diphosphate + S-Adenosyl-L-methionine <=> ATP + L-Methionine + H2O (R00177, EC 2.5.1.6). Catalysed by S-adenosylmethionine synthetase: metK (SAMEA4504053_2269).
Step 2: S-Adenosyl-L-methionine => S-Adenosyl-L-homocysteine. Reaction R04858. No gene is listed for this step.
Step 3: S-Adenosyl-L-homocysteine => L-Homocysteine. S-Adenosyl-L-homocysteine + H2O <=> Adenosine + L-Homocysteine (R00192, EC 3.13.2.1). Catalysed by adenosylhomocysteinase: sAM1 (SAMEA4504053_2268), ahcY (SAMEA4504053_2828).
Step 4: L-Serine + L-Homocysteine => L-Cystathionine. Reaction R01290. No gene is listed for this step.

[Further reactions]
- Tetrahydrofolate <=> 5,10-Methylenetetrahydrofolate. [Protein]-S8-aminomethyldihydrolipoyllysine + Tetrahydrofolate <=> Dihydrolipoylprotein + 5,10-Methylenetetrahydrofolate + Ammonia (R04125, EC 2.1.2.10). Catalysed by glycine cleavage system T protein (aminomethyltransferase): gcvT (SAMEA4504053_0143).
- 5,10-Methylenetetrahydrofolate <=> Dihydrofolate. dUMP + 5,10-Methylenetetrahydrofolate <=> Dihydrofolate + dTMP (R02101, EC 2.1.1.45). Catalysed by thymidylate synthase: thyA (SAMEA4504053_3397).
- Dihydrofolate <=> Tetrahydrofolate. Tetrahydrofolate + NAD+ <=> Dihydrofolate + NADH + H+ (R00936, EC 1.5.1.3). Catalysed by dihydrofolate reductase: folA (SAMEA4504053_0625).
- Dihydrofolate <=> Tetrahydrofolate. Tetrahydrofolate + NADP+ <=> Dihydrofolate + NADPH + H+ (R00939, EC 1.5.1.3). Catalysed by dihydrofolate reductase: folA.
- 5,10-Methenyltetrahydrofolate => Folinic acid. Folinic acid <=> 5,10-Methenyltetrahydrofolate + H2O (R02300, EC 2.1.2.10). Catalysed by glycine cleavage system T protein (aminomethyltransferase): gcvT.
- Folinic acid => 5,10-Methenyltetrahydrofolate. ATP + Folinic acid + H+ <=> ADP + Orthophosphate + 5,10-Methenyltetrahydrofolate (R02301, EC 6.3.3.2). Catalysed by 5-formyltetrahydrofolate cyclo-ligase: SAMEA4504053_0927.
- 5,10-Methenyltetrahydrofolate => Tetrahydrofolate. 5'-Phosphoribosylglycinamide + 5,10-Methenyltetrahydrofolate + H2O <=> 5'-Phosphoribosyl-N-formylglycinamide + Tetrahydrofolate (R04326, EC 2.1.2.2). Catalysed by phosphoribosylglycinamide formyltransferase 1: purN (SAMEA4504053_1675).
- 10-Formyltetrahydrofolate <=> Tetrahydrofolate. 10-Formyltetrahydrofolate + 5'-Phosphoribosylglycinamide <=> Tetrahydrofolate + 5'-Phosphoribosyl-N-formylglycinamide (R04325, EC 2.1.2.2). Catalysed by phosphoribosylglycinamide formyltransferase 1: purN.
- 10-Formyltetrahydrofolate <=> Tetrahydrofolate. 10-Formyltetrahydrofolate + 1-(5'-Phosphoribosyl)-5-amino-4-imidazolecarboxamide <=> Tetrahydrofolate + 1-(5'-Phosphoribosyl)-5-formamido-4-imidazolecarboxamide (R04560, EC 2.1.2.3). Catalysed by phosphoribosylaminoimidazolecarboxamide formyltransferase / IMP cyclohydrolase: purH (SAMEA4504053_0763).
- Folate => Tetrahydrofolate. Tetrahydrofolate + 2 NAD+ <=> Folate + 2 NADH + 2 H+ (R00937, EC 1.5.1.3). Catalysed by dihydrofolate reductase: folA.
- Folate => Tetrahydrofolate. Tetrahydrofolate + 2 NADP+ <=> Folate + 2 NADPH + 2 H+ (R00940, EC 1.5.1.3). Catalysed by dihydrofolate reductase: folA.
- Folate <=> Dihydrofolate. Dihydrofolate + NAD+ <=> Folate + NADH + H+ (R02235, EC 1.5.1.3). Catalysed by dihydrofolate reductase: folA.
- Folate <=> Dihydrofolate. Dihydrofolate + NADP+ <=> Folate + NADPH + H+ (R02236, EC 1.5.1.3). Catalysed by dihydrofolate reductase: folA.

[Other genes on the map]
- gcsA (SAMEA4504053_0141): glycine dehydrogenase subunit 1 [K00282; EC 1.4.4.2]
- gcsB (SAMEA4504053_0139): glycine dehydrogenase [decarboxylating] subunit 2 (glycine decarboxylase) (glycine cleavage system P-protein) [K00283; EC 1.4.4.2]
- lpdA (SAMEA4504053_1734): dihydrolipoamide dehydrogenase [K00382; EC 1.8.1.4]
- gcvH (SAMEA4504053_0142): glycine cleavage system H protein [K02437]

[Modules complete in this genome]
- Betaine biosynthesis, choline => betaine (M00555)
- Glycine cleavage system (M00621)
